Gluconeogenesis in Rheinheimera salexigens

Class: Carbohydrate biosynthesis. Proteins placed by automatic annotation (unreviewed entries).

Member: pyruvate, water dikinase (EC 2.7.9.2). Genes: BI198_08680 (A0A1E7Q625)
  pyruvate + ATP + H2O = phosphoenolpyruvate + AMP + phosphate + 2 H(+) [RHEA:11364]
Member: glucose-6-phosphate isomerase (EC 5.3.1.9). Genes: pgi (BI198_05490, A0A1E7Q4M1)
  alpha-D-glucose 6-phosphate = beta-D-fructose 6-phosphate [RHEA:11816]
Member: triose-phosphate isomerase (EC 5.3.1.1). Genes: tpiA (BI198_14635, A0A1E7Q956)
  D-glyceraldehyde 3-phosphate = dihydroxyacetone phosphate [RHEA:18585]
Member: phosphoenolpyruvate carboxykinase (ATP) (EC 4.1.1.49). Genes: pckA (BI198_00360, A0A1E7Q1Y3)
  oxaloacetate + ATP = phosphoenolpyruvate + ADP + CO2 [RHEA:18617]
